MapMan bin: RNA biosynthesis > RNA polymerase II-dependent transcription > transcription termination > R-loop removal > type-1A topoisomerase (TOP3b)
Species: Setaria italica
Database: MapMan bin assignment (PLAZA 5.0)
Identifier: 15.3.6.2.3
Parent bin: RNA biosynthesis > RNA polymerase II-dependent transcription > transcription termination > R-loop removal

Genes assigned to this bin (1):
- Seita.2G262400
